Selenocompound metabolism in Atopobiaceae sp1 (metagenomic species pangenome msp_1886)
Subsystem of Gut microbiome atlas model msp_1886, a genome-scale metabolic model of Atopobiaceae sp1 (metagenomic species pangenome msp_1886). It holds 5 reactions.
The model file names no subsystems; reactions are grouped by the subsystem or pathway that their identifiers have in BiGG, VMH, KEGG or MetaCyc, so a group may be only a fragment of its pathway.

- H2O + Selenomethionine ⇌ NH3 + 2-Oxobutyrate + Methaneselenol in the cytosol. Selenomethionine methanethiol-lyase (deaminating) (EC 4.4.1.11), no gene assigned.
- Selenocysteine + O-Succinylhomoserine ⇌ Succinate + H+ + Selenocystathionine in the cytosol. O-Succinyl-L-homoserine succinate-lyase (adding cysteine) (EC 2.5.1.48), no gene assigned.
- H2O + Selenocystathionine → NH3 + Pyruvate + Selenohomocysteine in the cytosol. Selenocystathionine L-homocysteine-lyase (deaminating) (EC 4.4.1.8), no gene assigned.
- Selenocysteine + O-Phosphorylhomoserine ⇌ Phosphate + H+ + Selenocystathionine in the cytosol. O-Phosphorylhomoserine succinate-lyase (adding cysteine) (EC 2.5.1.48), no gene assigned.
- 3 NADPH + 3 H+ + Selenite → 3 H2O + 3 NADP + Selenide in the cytosol. Hydrogen selenide:NADP+ oxidoreductase (EC 1.8.1.-), no gene assigned.